MapMan bin: Lipid metabolism > sphingolipid biosynthesis > sphingoid long-chain base phosphate phosphatase
Species: Oryza brachyantha
Database: MapMan bin assignment (PLAZA 5.0)
Identifier: 5.4.9
Parent bin: Lipid metabolism > sphingolipid biosynthesis

Genes assigned to this bin (1):
- OB03G44920
